KBase model GCF_000151105.2: Terpenoid backbone biosynthesis
Organism: Thermococcus barophilus MP
10 reactions and 3 genes.
The model file names no subsystems; reactions are grouped by the subsystem or pathway that their identifiers have in BiGG, VMH, KEGG or MetaCyc, so a group may be only a fragment of its pathway.

1. (R)-Mevalonate:NADP+ oxidoreductase (CoA acylating), EC 1.1.1.34
   2 NADPH + 2 H+ + HMG-CoA → 2 NADP + CoA + Mevalonic acid  (cytosol)

2. ATP:(R)-mevalonate 5-phosphotransferase, EC 2.7.1.36
   ATP + Mevalonic acid ⇌ ADP + H+ + 5-phosphomevalonate  (cytosol)
   Genes: TERMP_RS00705

3. ATP:(R)-5-phosphomevalonate phosphotransferase, EC 2.7.4.2
   ATP + H+ + 5-phosphomevalonate → ADP + 5-diphosphomevalonate  (cytosol)

4. ATP:(R)-5-diphosphomevalonate carboxy-lyase (adding ATP; isopentenyl-diphosphate-forming), EC 4.1.1.33
   ATP + 5-diphosphomevalonate → ADP + Phosphate + CO2 + Isopentenyldiphosphate  (cytosol)

5. trans,trans-Farnesyl-diphosphate:isopentenyl-diphosphate farnesyltranstransferase, EC 2.5.1.29
   Isopentenyldiphosphate + Farnesyldiphosphate → PPi + H+ + Geranylgeranyl diphosphate  (cytosol)
   Genes: TERMP_RS00725

6. Isopentenyl-diphosphate delta3-delta2-isomerase, EC 5.3.3.2
   Isopentenyldiphosphate ⇌ DMAPP  (cytosol)
   Genes: fni

7. Dimethylallyl-diphosphate:isopentenyl-diphosphate, EC 2.5.1.1
   Isopentenyldiphosphate + DMAPP → PPi + H+ + Geranyldiphosphate  (cytosol)
   Genes: TERMP_RS00725

8. Geranyl-diphosphate:isopentenyl-diphosphate geranyltrans-transferase, EC 2.5.1.10
   Isopentenyldiphosphate + Geranyldiphosphate → PPi + H+ + Farnesyldiphosphate  (cytosol)
   Genes: TERMP_RS00725

9. Undecaprenyl diphosphate synthase, EC 2.5.1.31
   8 Isopentenyldiphosphate + Farnesyldiphosphate → 8 PPi + 8 H+ + Bactoprenyl diphosphate  (cytosol)

10. (2E,6E)-farnesyl-diphosphate:isopentenyl-diphosphate farnesyltranstransferase (adding 3 isopentenyl units), EC 2.5.1.83
   3 Isopentenyldiphosphate + Farnesyldiphosphate → 3 PPi + 3 H+ + all-trans-Hexaprenyl diphosphate  (cytosol)

Genes: TERMP_RS00725, fni, TERMP_RS00705